5-phospho-alpha-D-ribose 1-diphosphate biosynthesis in Corynebacterium kutscheri

Class: Metabolic intermediate biosynthesis. Proteins placed by automatic annotation (unreviewed entries).

Sub-pathway: 5-phospho-alpha-D-ribose 1-diphosphate from D-ribose 5-phosphate (route I)
Step 1 of 1: ribose-phosphate diphosphokinase (EC 2.7.6.1). Genes: prs (UL82_08205, A0A0F6R1C8)
  D-ribose 5-phosphate + ATP = 5-phospho-alpha-D-ribose 1-diphosphate + AMP + H(+) [RHEA:15609]
